Organism: Silvimonas terrae. Proteins placed by automatic annotation (unreviewed entries).

Sub-pathway: 5-aminolevulinate from L-glutamyl-tRNA(Glu)
Step 1 of 2: glutamyl-tRNA reductase (EC 1.2.1.70). Genes: hemA (HNQ50_002095, A0A840RDF6)
  (S)-4-amino-5-oxopentanoate + tRNA(Glu) + NADP(+) = L-glutamyl-tRNA(Glu) + NADPH + H(+) [RHEA:12344]
Step 2 of 2: glutamate-1-semialdehyde 2,1-aminomutase (EC 5.4.3.8). Genes: hemL (HNQ50_002708, A0A840RIG1)
  (S)-4-amino-5-oxopentanoate = 5-aminolevulinate [RHEA:14265]

Sub-pathway: coproporphyrinogen-III from 5-aminolevulinate
Step 1 of 4: porphobilinogen synthase (EC 4.2.1.24). Genes: HNQ50_003165 (A0A840RIL0)
  2 5-aminolevulinate = porphobilinogen + 2 H2O + H(+) [RHEA:24064]
Step 2 of 4: hydroxymethylbilane synthase (EC 2.5.1.61). Genes: hemC (HNQ50_002650, A0A840RI32)
  4 porphobilinogen + H2O = hydroxymethylbilane + 4 NH4(+) [RHEA:13185]
Step 3 of 4: uroporphyrinogen-III synthase (EC 4.2.1.75). Genes: HNQ50_002649 (A0A840RI27)
  hydroxymethylbilane = uroporphyrinogen III + H2O [RHEA:18965]
Step 4 of 4: uroporphyrinogen decarboxylase (EC 4.1.1.37). Genes: hemE (HNQ50_000556, A0A840RBN2)
  uroporphyrinogen III + 4 H(+) = coproporphyrinogen III + 4 CO2 [RHEA:19865]

Sub-pathway: protoporphyrinogen-IX from coproporphyrinogen-III (AdoMet route)
Step 1 of 1: coproporphyrinogen dehydrogenase (EC 1.3.98.3). Genes: HNQ50_001167 (A0A840RAS1)
  coproporphyrinogen III + 2 S-adenosyl-L-methionine = protoporphyrinogen IX + 2 5'-deoxyadenosine + 2 L-methionine + 2 CO2 [RHEA:15425]

Sub-pathway: protoporphyrinogen-IX from coproporphyrinogen-III (O2 route)
Step 1 of 1: coproporphyrinogen oxidase (EC 1.3.3.3). Genes: hemF (HNQ50_002102, A0A840RGF3)
  coproporphyrinogen III + O2 + 2 H(+) = protoporphyrinogen IX + 2 CO2 + 2 H2O [RHEA:18257]

Sub-pathway: protoporphyrin-IX from protoporphyrinogen-IX
Step 1 of 1. Genes: HNQ50_002706 (A0A840REM6)
  protoporphyrinogen IX + 3 A = protoporphyrin IX + 3 AH2 [RHEA:62000]

Pathway: protoporphyrin-IX biosynthesis (porphyrin-containing compound metabolism) in Silvimonas terrae.
